FMN biosynthesis in Limosilactobacillus rudii

Class: Cofactor biosynthesis. Proteins placed by automatic annotation (unreviewed entries).

Sub-pathway: FMN from riboflavin (ATP route)
Step 1 of 1: riboflavin kinase (EC 2.7.1.26); FAD synthase (EC 2.7.7.2). Genes: ribF (H5S09_04915, A0A7W3YMB1)
  riboflavin + ATP = FMN + ADP + H(+) [RHEA:14357]
  FMN + ATP + H(+) = FAD + diphosphate [RHEA:17237]
